A KEGG organism pathway
Organism: Helicovermis profundi (Prokaryotes > Bacteria > Clostridia > Helicovermis)
Derived from the reference map by orthology, which does not show that the pathway is active here.

[Reactions]
* Hexanoyl-CoA => trans-Hex-2-enoyl-CoA. Hexanoyl-CoA + FAD <=> trans-Hex-2-enoyl-CoA + FADH2 (R04751, EC 1.3.8.1). Catalysed by butyryl-CoA dehydrogenase: HLPR_07360.
* 3-Oxohexanoyl-CoA <=> Butanoyl-CoA + Acetyl-CoA. Acetyl-CoA + Butanoyl-CoA <=> CoA + 3-Oxohexanoyl-CoA (R01177, EC 2.3.1.9). Catalysed by acetyl-CoA C-acetyltransferase: HLPR_02630.
* Butanoyl-CoA => Crotonoyl-CoA. Butanoyl-CoA + FAD <=> FADH2 + Crotonoyl-CoA (R01175, EC 1.3.8.1). Catalysed by butyryl-CoA dehydrogenase: HLPR_07360.
* Acetoacetyl-CoA <=> Acetyl-CoA. 2 Acetyl-CoA <=> CoA + Acetoacetyl-CoA (R00238, EC 2.3.1.9). Catalysed by acetyl-CoA C-acetyltransferase: HLPR_02630.
* Hexadecanoic acid <=> Palmitoyl-CoA. ATP + Hexadecanoic acid + CoA <=> AMP + Palmitoyl-CoA + Diphosphate (R01280, EC 6.2.1.3). Catalysed by long-chain-fatty-acid---CoA ligase: HLPR_23020.
* Aldehyde <=> Fatty acid. Aldehyde + NAD+ + H2O <=> Fatty acid + NADH + H+ (R00631, EC 1.2.1.3). Catalysed by aldehyde dehydrogenase (NAD+): HLPR_12650.

This pathway is Fatty acid degradation - Helicovermis profundi.
KEGG pathway hprf00071
Class: Metabolism > Lipid metabolism

[Modules complete in this genome]
* beta-Oxidation, acyl-CoA synthesis (M00086)
